Organism: Terasakiella magnetica. Proteins placed by automatic annotation (unreviewed entries).

Sub-pathway: L-glutamate from L-proline
Step 2 of 2: L-glutamate gamma-semialdehyde dehydrogenase (EC 1.2.1.88); proline dehydrogenase (EC 1.5.5.2). Genes: putA (MTBPR1_50239, A0A1C3RJS8)
  L-glutamate 5-semialdehyde + NAD(+) + H2O = L-glutamate + NADH + 2 H(+) [RHEA:30235]
  L-proline + a quinone = (S)-1-pyrroline-5-carboxylate + a quinol + H(+) [RHEA:23784]

Pathway: L-proline degradation into L-glutamate (amino-acid degradation) in Terasakiella magnetica.
